One subsystem of EMBL GEMs Lactobacillus ceti DSM 22408, a genome-scale metabolic model of Lactobacillus ceti DSM 22408: 8 reactions and 5 genes.
The model file names no subsystems; reactions are grouped by the subsystem or pathway that their identifiers have in BiGG, VMH, KEGG or MetaCyc, so a group may be only a fragment of its pathway.

1. Glutamate 5-kinase, EC 2.7.2.11
   ATP + L-Glutamate => ADP + L-Glutamate 5-phosphate  (cytosol)
   Genes: WP_035463439.1

2. Glutamate-5-semialdehyde dehydrogenase, EC 1.2.1.41
   L-Glutamate 5-phosphate + H+ + NADPH => L-Glutamate 5-semialdehyde + NADP+ + Phosphate  (cytosol)
   Genes: WP_027106438.1

3. L-glutamate 5-semialdehyde dehydratase (spontaneous)
   L-Glutamate 5-semialdehyde => 1-Pyrroline-5-carboxylate + H+ + H2O  (cytosol)
   Genes: none (spontaneous)

4. Pyrroline-5-carboxylate reductase, EC 1.5.1.2
   1-Pyrroline-5-carboxylate + 2 H+ + NADPH => NADP+ + L-Proline  (cytosol)
   Genes: WP_027107457.1

5. Pyrroline-5-carboxylate reductase(nadh), EC 1.5.99.8
   1-Pyrroline-5-carboxylate + 2 H+ + NADH => NAD+ + L-Proline  (cytosol)
   Genes: WP_027107457.1

6. Ornithine carbamoyltransferase, EC 2.1.3.3
   Carbamoyl phosphate + Ornithine <=> L-Citrulline + H+ + Phosphate  (cytosol)
   Genes: WP_027106570.1

7. Succinate-semialdehyde dehydrogenase (NAD), EC 1.2.1.24
   H2O + NAD+ + Succinic semialdehyde => 2 H+ + NADH + Succinate  (cytosol)
   Genes: WP_027106798.1

8. Succinate-semialdehyde dehydrogenase (NADP), EC 1.2.1.79
   H2O + NADP+ + Succinic semialdehyde => 2 H+ + NADPH + Succinate  (cytosol)
   Genes: WP_027106798.1

Subsystem: Arginine and proline metabolism